Protein translocation > endoplasmic reticulum > co-translational insertion system
Hordeum vulgare, MapMan bin assignment (PLAZA 5.0)

Identifier: 23.3.1
Parent bin: Protein translocation > endoplasmic reticulum
Child terms with annotated genes: Protein translocation > endoplasmic reticulum > co-translational insertion system > SRP (signal recognition particle) complex (15); Protein translocation > endoplasmic reticulum > co-translational insertion system > SRP (signal recognition particle) receptor complex (4); Protein translocation > endoplasmic reticulum > co-translational insertion system > Sec61 subcomplex (13); Protein translocation > endoplasmic reticulum > co-translational insertion system > accessory component Sec62 (1); Protein translocation > endoplasmic reticulum > co-translational insertion system > accessory component Sec63 (1); Protein translocation > endoplasmic reticulum > co-translational insertion system > accessory component TPR7 (3)

Protein translocation > endoplasmic reticulum > co-translational insertion system > SRP (signal recognition particle) complex (15):
Horvu_MOREX_1H01G334700 Horvu_MOREX_1H01G502100 Horvu_MOREX_1H01G502300 Horvu_MOREX_2H01G135700 Horvu_MOREX_2H01G136000 Horvu_MOREX_2H01G596400 Horvu_MOREX_2H01G633500 Horvu_MOREX_2H01G787400 Horvu_MOREX_3H01G561800 Horvu_MOREX_3H01G725000 Horvu_MOREX_5H01G119200 Horvu_MOREX_5H01G227900 Horvu_MOREX_7H01G202000 Horvu_MOREX_7H01G239700 Horvu_MOREX_7H01G476400

Protein translocation > endoplasmic reticulum > co-translational insertion system > SRP (signal recognition particle) receptor complex (4):
Horvu_MOREX_4H01G526800 Horvu_MOREX_7H01G323600 Horvu_MOREX_6H01G118900 Horvu_MOREX_7H01G223200

Protein translocation > endoplasmic reticulum > co-translational insertion system > Sec61 subcomplex (13):
- Horvu_MOREX_6H01G246400
- Horvu_MOREX_2H01G664600
- Horvu_MOREX_3H01G418400
- Horvu_MOREX_5H01G264900
- Horvu_MOREX_7H01G669100
- Horvu_MOREX_3H01G290300
- Horvu_MOREX_5H01G317900
- Horvu_MOREX_4H01G166800
- Horvu_MOREX_1H01G187500
- Horvu_MOREX_5H01G465400
- Horvu_MOREX_5H01G522000
- Horvu_MOREX_6H01G199400
- Horvu_MOREX_3H01G382200

Protein translocation > endoplasmic reticulum > co-translational insertion system > accessory component Sec62 (1):
- Horvu_MOREX_6H01G296800

Protein translocation > endoplasmic reticulum > co-translational insertion system > accessory component Sec63 (1):
- Horvu_MOREX_2H01G397700

Protein translocation > endoplasmic reticulum > co-translational insertion system > accessory component TPR7 (3):
Horvu_MOREX_2H01G345700, Horvu_MOREX_7H01G521800, Horvu_MOREX_7H01G521900
